Pathway: Photosynthesis - Mercurialis annua (annual mercury)
KEGG pathway mean00195
Organism: Mercurialis annua (annual mercury) (Eukaryotes > Plants > Eudicots > Spurge family)
Projected from a reference pathway through KEGG orthologs, so not all of it need apply to this organism.
Only part of this genome's gene assignments is listed here.
Class: Metabolism > Energy metabolism

[Reactions]
Plastoquinol + Oxidized plastocyanin => Plastoquinone + Reduced plastocyanin. Plastoquinol + 2 Oxidized plastocyanin + 2 H+ <=> Plastoquinone + 2 Reduced plastocyanin + 4 H+ (R03817, EC 7.1.1.6). Catalysed by cytochrome b6-f complex iron-sulfur subunit: 126655995.
Plastoquinone + H2O => Plastoquinol + Oxygen. 2 H2O + 2 Plastoquinone + 4 hn <=> Oxygen + 2 Plastoquinol (R09503, EC 1.10.3.9). Catalysed by photosystem II P680 reaction center D1 protein: 126664386, 126665428.
Reduced plastocyanin + Oxidized ferredoxin => Oxidized plastocyanin + Reduced ferredoxin. Reduced plastocyanin + Oxidized ferredoxin + hn <=> Oxidized plastocyanin + Reduced ferredoxin (R09542, EC 1.97.1.12). Catalysed by photosystem I P700 chlorophyll a apoprotein A1: 126653679; photosystem I P700 chlorophyll a apoprotein A2: 130015643.

[Other genes on the map]
126664692: F-type H+-transporting ATPase subunit a [K02108]
130015008: ATP synthase subunit b, chloroplastic-like [K02109]
130015172: putative ATP synthase protein YMF19 [K02109]
126664693: F-type H+-transporting ATPase subunit c [K02110]
126664691: ATP synthase subunit alpha, chloroplastic [K02111; EC 7.1.2.2, 7.2.2.1]
126668250: ATP synthase subunit alpha, chloroplastic-like [K02111; EC 7.1.2.2, 7.2.2.1]
126653698: ATP synthase subunit beta, chloroplastic-like [K02112; EC 7.1.2.2, 7.2.2.1]
126665983: ATP synthase subunit beta, chloroplastic [K02112; EC 7.1.2.2, 7.2.2.1]
126653890: ATP synthase delta chain, chloroplastic [K02113]
126667168: F-type H+-transporting ATPase subunit epsilon [K02114]
126669433: ATP synthase gamma chain, chloroplastic-like [K02115]
126683416: ATP synthase gamma chain, chloroplastic [K02115]
126665988: apocytochrome f [K02634]
126678702: cytochrome b6-f complex subunit 4-like [K02637]
126686569: plastocyanin [K02638]
126659575: ferredoxin, leaf L-A-like [K02639]
126654496: ferredoxin--NADP reductase, leaf isozyme, chloroplastic isoform X1 [K02641; EC 1.18.1.2]
126673785: ferredoxin--NADP reductase, root isozyme, chloroplastic-like [K02641; EC 1.18.1.2]
126677621: ferredoxin--NADP reductase, chloroplastic [K02641; EC 1.18.1.2]
126687011: photosystem I subunit II [K02692]
126656027: photosystem I subunit III [K02694]
126682196: photosystem I subunit VI [K02695]
126673634: photosystem I subunit X [K02698]
126656625: photosystem I subunit XI [K02699]
126655633: photosystem I subunit PsaN [K02701]
130015661: photosystem II CP43 chlorophyll apoprotein [K02705]
126665995: photosystem II cytochrome b559 subunit alpha [K02707]
126655666: photosystem II oxygen-evolving enhancer protein 1 [K02716]
126674733: photosystem II PsbW protein [K02721]
126657475: photosystem II PsbY protein [K02723]
126670027: photosystem II 10kDa protein [K03541]
126679337: photosystem II 22kDa protein [K03542]
126659548: photosystem II Psb27 protein [K08902]
126655663: photosystem II 13kDa protein [K08903]
126680238: cytochrome c6 [K08906]
126665434: photosystem I subunit PsaO [K14332]

[Modules complete in this genome]
F-type ATPase, prokaryotes and chloroplasts (M00157)
